Organism: Acinetobacter dispersus. Proteins placed by automatic annotation (unreviewed entries).

Sub-pathway: 5-phospho-alpha-D-ribose 1-diphosphate from D-ribose 5-phosphate (route I)
Step 1 of 1: ribose-phosphate diphosphokinase (EC 2.7.6.1). Genes: prs (F904_03079, N9LA70)
  D-ribose 5-phosphate + ATP = 5-phospho-alpha-D-ribose 1-diphosphate + AMP + H(+) [RHEA:15609]

Pathway: 5-phospho-alpha-D-ribose 1-diphosphate biosynthesis (metabolic intermediate biosynthesis) in Acinetobacter dispersus.
